Trans-cinnamate biosynthesis in Morus notabilis

Class: Phenylpropanoid metabolism. Proteins placed by automatic annotation (unreviewed entries).

Sub-pathway: trans-cinnamate from L-phenylalanine
Step 1 of 1: phenylalanine ammonia-lyase (EC 4.3.1.24); phenylalanine/tyrosine ammonia-lyase (EC 4.3.1.25). Genes: L484_027341 (W9QK35), L484_024371 (W9RWZ8), L484_024372 (W9RX58), L484_024369 (W9S532), L484_013052 (W9SKH6), L484_024373 (W9SLH3), L484_001028 (W9SMJ7)
  L-phenylalanine = (E)-cinnamate + NH4(+) [RHEA:21384]
